Organism: Desulfofundulus thermobenzoicus. Proteins placed by automatic annotation (unreviewed entries).

Sub-pathway: L-cysteine from L-serine
Step 1 of 2: serine O-acetyltransferase (EC 2.3.1.30). Genes: cysE (GFC01_06750, A0A6N7IPR7)
  L-serine + acetyl-CoA = O-acetyl-L-serine + CoA [RHEA:24560]
Step 2 of 2: cysteine synthase (EC 2.5.1.47). Genes: cysK (GFC01_02570, A0A6N7IMG0), cysK (GFC01_02565, A0A6N7IML4)
  O-acetyl-L-serine + hydrogen sulfide = L-cysteine + acetate [RHEA:14829]

Pathway: L-cysteine biosynthesis (amino-acid biosynthesis) in Desulfofundulus thermobenzoicus.
